# Arginine and proline metabolism - Winslowiella toletana
KEGG pathway eto00330
Organism: Winslowiella toletana (Prokaryotes > Bacteria > Enterobacteria > Winslowiella)
Projected from a reference pathway through KEGG orthologs, so not all of it need apply to this organism.
Class: Metabolism > Amino acid metabolism

Arginine succinyltransferase pathway, arginine => glutamate (module M00879, complete in this genome):
1. L-Arginine => N2-Succinyl-L-arginine. Succinyl-CoA + L-Arginine <=> CoA + N2-Succinyl-L-arginine (R00832, EC 2.3.1.109). Catalysed by arginine N-succinyltransferase: astA (RIN69_10335).
2. N2-Succinyl-L-arginine => N2-Succinyl-L-ornithine. N2-Succinyl-L-arginine + 2 H2O <=> N2-Succinyl-L-ornithine + CO2 + 2 Ammonia (R04189, EC 3.5.3.23). Catalysed by succinylarginine dihydrolase: astB (RIN69_10345).
3. N2-Succinyl-L-ornithine => N-Succinyl-L-glutamate 5-semialdehyde. N2-Succinyl-L-ornithine + 2-Oxoglutarate <=> N-Succinyl-L-glutamate 5-semialdehyde + L-Glutamate (R04217, EC 2.6.1.81). Catalysed by succinylornithine aminotransferase: RIN69_10330.
4. N-Succinyl-L-glutamate 5-semialdehyde => N-Succinyl-L-glutamate. N-Succinyl-L-glutamate 5-semialdehyde + NAD+ + H2O <=> N-Succinyl-L-glutamate + NADH + H+ (R05049, EC 1.2.1.71). Catalysed by succinylglutamic semialdehyde dehydrogenase: astD (RIN69_10340).
5. N-Succinyl-L-glutamate => L-Glutamate. N-Succinyl-L-glutamate + H2O <=> L-Glutamate + Succinate (R00411, EC 3.5.1.96). Catalysed by succinylglutamate desuccinylase: astE (RIN69_10350).

Polyamine biosynthesis, arginine => agmatine => putrescine => spermidine (module M00133, complete in this genome):
1. L-Arginine => Agmatine. L-Arginine <=> Agmatine + CO2 (R00566, EC 4.1.1.19). Catalysed by arginine decarboxylase: speA (RIN69_18445).
2. Agmatine => Putrescine. Agmatine + H2O <=> Putrescine + Urea (R01157, EC 3.5.3.11). Catalysed by agmatinase: speB (RIN69_18440).
3. New starting compound: S-Adenosyl-L-methionine => S-Adenosylmethioninamine. S-Adenosyl-L-methionine + H+ <=> S-Adenosylmethioninamine + CO2 (R00178, EC 4.1.1.50). Catalysed by S-adenosylmethionine decarboxylase: speD (RIN69_04365).
4. S-Adenosylmethioninamine + Putrescine => Spermidine. S-Adenosylmethioninamine + Putrescine <=> 5'-Methylthioadenosine + Spermidine (R01920, EC 2.5.1.16). Catalysed by spermidine synthase: speE (RIN69_04370).

Proline biosynthesis, glutamate => proline (module M00015, complete in this genome):
1. L-Glutamate => L-Glutamyl 5-phosphate. ATP + L-Glutamate <=> ADP + L-Glutamyl 5-phosphate (R00239, EC 2.7.2.11). Catalysed by glutamate 5-kinase: proB (RIN69_05035).
2. L-Glutamyl 5-phosphate => L-Glutamate 5-semialdehyde. L-Glutamate 5-semialdehyde + Orthophosphate + NADP+ <=> L-Glutamyl 5-phosphate + NADPH + H+ (R03313, EC 1.2.1.41). Catalysed by glutamate-5-semialdehyde dehydrogenase: proA (RIN69_05040).
3. L-Glutamate 5-semialdehyde <=> (S)-1-Pyrroline-5-carboxylate. L-Glutamate 5-semialdehyde <=> (S)-1-Pyrroline-5-carboxylate + H2O (R03314). Non-enzymatic.
4. (S)-1-Pyrroline-5-carboxylate <=> L-Proline. L-Proline + NADP+ <=> (S)-1-Pyrroline-5-carboxylate + NADPH + H+ (R01251, EC 1.5.1.2). Catalysed by pyrroline-5-carboxylate reductase: proC (RIN69_05370).

Proline degradation, proline => glutamate (module M00970, complete in this genome):
1. L-Proline => (S)-1-Pyrroline-5-carboxylate. L-Proline + Quinone <=> (S)-1-Pyrroline-5-carboxylate + Hydroquinone (R01253, EC 1.5.5.2). Catalysed by RHH-type transcriptional regulator, proline utilization regulon repressor / proline dehydrogenase / delta 1-pyrroline-5-carboxylate dehydrogenase: putA (RIN69_13600).
2. (S)-1-Pyrroline-5-carboxylate <=> L-Glutamate 5-semialdehyde. L-Glutamate 5-semialdehyde <=> (S)-1-Pyrroline-5-carboxylate + H2O (R03314). Non-enzymatic.
3. L-Glutamate 5-semialdehyde => L-Glutamate. L-Glutamate 5-semialdehyde + NADP+ + H2O <=> L-Glutamate + NADPH + H+ (R13148, EC 1.2.1.88). Catalysed by RHH-type transcriptional regulator, proline utilization regulon repressor / proline dehydrogenase / delta 1-pyrroline-5-carboxylate dehydrogenase: putA.

GABA biosynthesis, prokaryotes, putrescine => GABA (module M00136, partly present):
1. Putrescine => gamma-L-Glutamylputrescine. ATP + L-Glutamate + Putrescine <=> ADP + Orthophosphate + gamma-L-Glutamylputrescine (R07414, EC 6.3.1.11). Catalysed by gamma-glutamylputrescine synthase: RIN69_14695.
2. gamma-L-Glutamylputrescine => gamma-Glutamyl-gamma-aminobutyraldehyde. gamma-L-Glutamylputrescine + H2O + Oxygen <=> gamma-Glutamyl-gamma-aminobutyraldehyde + Ammonia + Hydrogen peroxide (R07415, EC 1.4.3.-). Catalysed by gamma-glutamylputrescine oxidase: RIN69_14705.
3. gamma-Glutamyl-gamma-aminobutyraldehyde => 4-(L-gamma-Glutamylamino)butanoate. Reaction R07417 or R07418. No gene is listed for this step.
4. 4-(L-gamma-Glutamylamino)butanoate => 4-Aminobutanoate. 4-(L-gamma-Glutamylamino)butanoate + H2O <=> 4-Aminobutanoate + L-Glutamate (R07419, EC 3.5.1.94). Catalysed by gamma-glutamyl-gamma-aminobutyrate hydrolase: puuD (RIN69_14700).

Further reactions:
- (S)-1-Pyrroline-5-carboxylate <=> L-Proline. L-Proline + NAD+ <=> (S)-1-Pyrroline-5-carboxylate + NADH + H+ (R01248, EC 1.5.1.2). Catalysed by pyrroline-5-carboxylate reductase: proC.
- L-Ornithine => Putrescine. L-Ornithine <=> Putrescine + CO2 (R00670, EC 4.1.1.17). Catalysed by ornithine decarboxylase: RIN69_18565.
- Agmatine => N-Carbamoylputrescine. Agmatine + H2O <=> N-Carbamoylputrescine + Ammonia (R01416, EC 3.5.3.12). Catalysed by agmatine deiminase: aguA (RIN69_06180).
- N-Carbamoylputrescine => Putrescine. N-Carbamoylputrescine + H2O <=> Putrescine + CO2 + Ammonia (R01152, EC 3.5.1.53). Catalysed by N-carbamoylputrescine amidase: aguB (RIN69_06175).
- Putrescine => N-Acetylputrescine. Acetyl-CoA + Putrescine <=> CoA + N-Acetylputrescine (R01154, EC 2.3.1.57). Catalysed by diamine N-acetyltransferase: speG (RIN69_17305).
- Creatinine => N-Methylhydantoin. Creatinine + H2O <=> N-Methylhydantoin + Ammonia (R02922, EC 3.5.4.21). Catalysed by cytosine/creatinine deaminase: RIN69_01695.
- L-Glutamate 5-semialdehyde => L-Glutamate. L-Glutamate 5-semialdehyde + NAD+ + H2O <=> L-Glutamate + NADH + H+ (R00245, EC 1.2.1.88). Catalysed by RHH-type transcriptional regulator, proline utilization regulon repressor / proline dehydrogenase / delta 1-pyrroline-5-carboxylate dehydrogenase: putA.
- (S)-1-Pyrroline-5-carboxylate => L-Glutamate. (S)-1-Pyrroline-5-carboxylate + NAD+ + 2 H2O <=> L-Glutamate + NADH + H+ (R00707, EC 1.2.1.88). Catalysed by RHH-type transcriptional regulator, proline utilization regulon repressor / proline dehydrogenase / delta 1-pyrroline-5-carboxylate dehydrogenase: putA.
- L-1-Pyrroline-3-hydroxy-5-carboxylate => Hydroxyproline. Hydroxyproline + NAD+ <=> L-1-Pyrroline-3-hydroxy-5-carboxylate + NADH + H+ (R03291, EC 1.5.1.2). Catalysed by pyrroline-5-carboxylate reductase: proC.
- L-1-Pyrroline-3-hydroxy-5-carboxylate => Hydroxyproline. Hydroxyproline + NADP+ <=> L-1-Pyrroline-3-hydroxy-5-carboxylate + NADPH + H+ (R03293, EC 1.5.1.2). Catalysed by pyrroline-5-carboxylate reductase: proC.
- L-4-Hydroxyglutamate semialdehyde => L-erythro-4-Hydroxyglutamate. L-erythro-4-Hydroxyglutamate + NADH + H+ <=> L-4-Hydroxyglutamate semialdehyde + NAD+ + H2O (R05051, EC 1.2.1.88). Catalysed by RHH-type transcriptional regulator, proline utilization regulon repressor / proline dehydrogenase / delta 1-pyrroline-5-carboxylate dehydrogenase: putA.
- L-erythro-4-Hydroxyglutamate => (4R)-4-Hydroxy-2-oxoglutarate. L-erythro-4-Hydroxyglutamate + 2-Oxoglutarate <=> (4R)-4-Hydroxy-2-oxoglutarate + L-Glutamate (R05052, EC 2.6.1.1). Catalysed by aspartate aminotransferase: RIN69_08350.
- L-1-Pyrroline-3-hydroxy-5-carboxylate => L-erythro-4-Hydroxyglutamate. L-1-Pyrroline-3-hydroxy-5-carboxylate + NAD+ + 2 H2O <=> L-erythro-4-Hydroxyglutamate + NADH + H+ (R04444, EC 1.2.1.88). Catalysed by RHH-type transcriptional regulator, proline utilization regulon repressor / proline dehydrogenase / delta 1-pyrroline-5-carboxylate dehydrogenase: putA.
- L-1-Pyrroline-3-hydroxy-5-carboxylate => L-erythro-4-Hydroxyglutamate. L-1-Pyrroline-3-hydroxy-5-carboxylate + NADP+ + 2 H2O <=> L-erythro-4-Hydroxyglutamate + NADPH + H+ (R04445, EC 1.2.1.88). Catalysed by RHH-type transcriptional regulator, proline utilization regulon repressor / proline dehydrogenase / delta 1-pyrroline-5-carboxylate dehydrogenase: putA.

Modules complete in this genome:
- Polyamine biosynthesis, arginine => agmatine => putrescine => spermidine (M00133)
- Proline biosynthesis, glutamate => proline (M00015)
- Arginine succinyltransferase pathway, arginine => glutamate (M00879)
- Proline degradation, proline => glutamate (M00970)
